# Cell wall organisation > hemicellulose > heteromannan > modification and degradation > endo-beta-1,4-mannanase

Organism: Arabidopsis thaliana
Source: MapMan bin assignment (PLAZA 5.0)

Genes assigned to this bin (8):
MAN1, MAN2, MAN6, AT3G10890, MAN5, AT3G30540, AT3G10900, MAN7

Identifier: 21.2.3.2.2
Parent bin: Cell wall organisation > hemicellulose > heteromannan > modification and degradation
